Organism: Carica papaya
Source: MapMan bin assignment (PLAZA 5.0)

Genes assigned to this bin (2):
- Cpa.g.sc10.115
- Cpa.g.sc12.176

MapMan bin: RNA processing > mRNA silencing > transacting siRNA pathway > DRB4-DRB7.1 dsRNA-binding regulator complex > component DRB7
Identifier: 16.9.1.4.2
Parent bin: RNA processing > mRNA silencing > transacting siRNA pathway > DRB4-DRB7.1 dsRNA-binding regulator complex
